A KEGG organism pathway
Organism: Deinococcus wulumuqiensis (Prokaryotes > Bacteria > Deinococcota > Deinococcus)
Projected from a reference pathway through KEGG orthologs, so not all of it need apply to this organism.

Reaction sequence 1
(1) Acetyl-[acyl-carrier protein] + Malonyl-[acyl-carrier protein] => Acetoacetyl-[acp]. Acetyl-[acyl-carrier protein] + Malonyl-[acyl-carrier protein] <=> Acetoacetyl-[acp] + CO2 + Acyl-carrier protein (R04355, EC 2.3.1.179). Catalysed by 3-oxoacyl-[acyl-carrier-protein] synthase II: fabF (DVJ83_01700).
(2) Acetoacetyl-[acp] <=> (3R)-3-Hydroxybutanoyl-[acyl-carrier protein]. (3R)-3-Hydroxybutanoyl-[acyl-carrier protein] + NADP+ <=> Acetoacetyl-[acp] + NADPH + H+ (R04533, EC 1.1.1.100). Catalysed by 3-oxoacyl-[acyl-carrier protein] reductase: fabG (DVJ83_01690), DVJ83_07180, DVJ83_16450.
(3) (3R)-3-Hydroxybutanoyl-[acyl-carrier protein] <=> But-2-enoyl-[acyl-carrier protein]. (3R)-3-Hydroxybutanoyl-[acyl-carrier protein] <=> But-2-enoyl-[acyl-carrier protein] + H2O (R04428, EC 4.2.1.59). Catalysed by 3-hydroxyacyl-[acyl-carrier-protein] dehydratase: fabZ (DVJ83_02925).
(4) But-2-enoyl-[acyl-carrier protein] <=> Butyryl-[acp]. Butyryl-[acp] + NAD+ <=> But-2-enoyl-[acyl-carrier protein] + NADH + H+ (R04429, EC 1.3.1.9). Catalysed by enoyl-[acyl-carrier protein] reductase I: DVJ83_01585. Alternatively: Butyryl-[acp] + NADP+ <=> But-2-enoyl-[acyl-carrier protein] + NADPH + H+ (R04430, EC 1.3.1.10). Catalysed by enoyl-[acyl-carrier protein] reductase I: DVJ83_01585.
(5) Butyryl-[acp] + Malonyl-[acyl-carrier protein] => 3-Oxohexanoyl-[acp]. Butyryl-[acp] + Malonyl-[acyl-carrier protein] <=> 3-Oxohexanoyl-[acp] + CO2 + Acyl-carrier protein (R04952, EC 2.3.1.179). Catalysed by 3-oxoacyl-[acyl-carrier-protein] synthase II: fabF.
(6) 3-Oxohexanoyl-[acp] <=> (3R)-3-Hydroxyhexanoyl-[acyl-carrier protein]. (3R)-3-Hydroxyhexanoyl-[acyl-carrier protein] + NADP+ <=> 3-Oxohexanoyl-[acp] + NADPH + H+ (R04953, EC 1.1.1.100). Catalysed by 3-oxoacyl-[acyl-carrier protein] reductase: fabG, DVJ83_07180, DVJ83_16450.
(7) (3R)-3-Hydroxyhexanoyl-[acyl-carrier protein] <=> trans-Hex-2-enoyl-[acp]. (3R)-3-Hydroxyhexanoyl-[acyl-carrier protein] <=> trans-Hex-2-enoyl-[acp] + H2O (R04954, EC 4.2.1.59). Catalysed by 3-hydroxyacyl-[acyl-carrier-protein] dehydratase: fabZ.
(8) trans-Hex-2-enoyl-[acp] <=> Hexanoyl-[acp]. Hexanoyl-[acp] + NAD+ <=> trans-Hex-2-enoyl-[acp] + NADH + H+ (R04955, EC 1.3.1.9). Catalysed by enoyl-[acyl-carrier protein] reductase I: DVJ83_01585. Alternatively: Hexanoyl-[acp] + NADP+ <=> trans-Hex-2-enoyl-[acp] + NADPH + H+ (R04956, EC 1.3.1.10). Catalysed by enoyl-[acyl-carrier protein] reductase I: DVJ83_01585.
(9) Hexanoyl-[acp] + Malonyl-[acyl-carrier protein] => 3-Oxooctanoyl-[acp]. Hexanoyl-[acp] + Malonyl-[acyl-carrier protein] <=> 3-Oxooctanoyl-[acp] + CO2 + Acyl-carrier protein (R04957, EC 2.3.1.179). Catalysed by 3-oxoacyl-[acyl-carrier-protein] synthase II: fabF.
(10) 3-Oxooctanoyl-[acp] <=> (3R)-3-Hydroxyoctanoyl-[acyl-carrier protein]. (3R)-3-Hydroxyoctanoyl-[acyl-carrier protein] + NADP+ <=> 3-Oxooctanoyl-[acp] + NADPH + H+ (R04536, EC 1.1.1.100). Catalysed by 3-oxoacyl-[acyl-carrier protein] reductase: fabG, DVJ83_07180, DVJ83_16450.
(11) (3R)-3-Hydroxyoctanoyl-[acyl-carrier protein] <=> trans-Oct-2-enoyl-[acp]. (3R)-3-Hydroxyoctanoyl-[acyl-carrier protein] <=> trans-Oct-2-enoyl-[acp] + H2O (R04537, EC 4.2.1.59). Catalysed by 3-hydroxyacyl-[acyl-carrier-protein] dehydratase: fabZ.
(12) trans-Oct-2-enoyl-[acp] <=> Octanoyl-[acp]. Octanoyl-[acp] + NAD+ <=> trans-Oct-2-enoyl-[acp] + NADH + H+ (R04958, EC 1.3.1.9). Catalysed by enoyl-[acyl-carrier protein] reductase I: DVJ83_01585. Alternatively: Octanoyl-[acp] + NADP+ <=> trans-Oct-2-enoyl-[acp] + NADPH + H+ (R04959, EC 1.3.1.10). Catalysed by enoyl-[acyl-carrier protein] reductase I: DVJ83_01585.
(13) Octanoyl-[acp] + Malonyl-[acyl-carrier protein] => 3-Oxodecanoyl-[acp]. Octanoyl-[acp] + Malonyl-[acyl-carrier protein] <=> 3-Oxodecanoyl-[acp] + CO2 + Acyl-carrier protein (R04960, EC 2.3.1.179). Catalysed by 3-oxoacyl-[acyl-carrier-protein] synthase II: fabF.
(14) 3-Oxodecanoyl-[acp] <=> (3R)-3-Hydroxydecanoyl-[acyl-carrier protein]. (3R)-3-Hydroxydecanoyl-[acyl-carrier protein] + NADP+ <=> 3-Oxodecanoyl-[acp] + NADPH (R04534, EC 1.1.1.100). Catalysed by 3-oxoacyl-[acyl-carrier protein] reductase: fabG, DVJ83_07180, DVJ83_16450.
(15) (3R)-3-Hydroxydecanoyl-[acyl-carrier protein] <=> trans-Dec-2-enoyl-[acp]. (3R)-3-Hydroxydecanoyl-[acyl-carrier protein] <=> trans-Dec-2-enoyl-[acp] + H2O (R04535, EC 4.2.1.59). Catalysed by 3-hydroxyacyl-[acyl-carrier-protein] dehydratase: fabZ.
(16) trans-Dec-2-enoyl-[acp] <=> Decanoyl-[acp]. Decanoyl-[acp] + NAD+ <=> trans-Dec-2-enoyl-[acp] + NADH + H+ (R04961, EC 1.3.1.9). Catalysed by enoyl-[acyl-carrier protein] reductase I: DVJ83_01585. Alternatively: Decanoyl-[acp] + NADP+ <=> trans-Dec-2-enoyl-[acp] + NADPH + H+ (R04962, EC 1.3.1.10). Catalysed by enoyl-[acyl-carrier protein] reductase I: DVJ83_01585.
(17) Decanoyl-[acp] + Malonyl-[acyl-carrier protein] => 3-Oxododecanoyl-[acp]. Decanoyl-[acp] + Malonyl-[acyl-carrier protein] <=> 3-Oxododecanoyl-[acp] + CO2 + Acyl-carrier protein (R04963, EC 2.3.1.179). Catalysed by 3-oxoacyl-[acyl-carrier-protein] synthase II: fabF.
(18) 3-Oxododecanoyl-[acp] <=> (3R)-3-Hydroxydodecanoyl-[acyl-carrier protein]. (3R)-3-Hydroxydodecanoyl-[acyl-carrier protein] + NADP+ <=> 3-Oxododecanoyl-[acp] + NADPH + H+ (R04964, EC 1.1.1.100). Catalysed by 3-oxoacyl-[acyl-carrier protein] reductase: fabG, DVJ83_07180, DVJ83_16450.
(19) (3R)-3-Hydroxydodecanoyl-[acyl-carrier protein] <=> trans-Dodec-2-enoyl-[acp]. (3R)-3-Hydroxydodecanoyl-[acyl-carrier protein] <=> trans-Dodec-2-enoyl-[acp] + H2O (R04965, EC 4.2.1.59). Catalysed by 3-hydroxyacyl-[acyl-carrier-protein] dehydratase: fabZ.
(20) trans-Dodec-2-enoyl-[acp] <=> Dodecanoyl-[acyl-carrier protein]. Dodecanoyl-[acyl-carrier protein] + NAD+ <=> trans-Dodec-2-enoyl-[acp] + NADH + H+ (R04724, EC 1.3.1.9). Catalysed by enoyl-[acyl-carrier protein] reductase I: DVJ83_01585. Alternatively: Dodecanoyl-[acyl-carrier protein] + NADP+ <=> trans-Dodec-2-enoyl-[acp] + NADPH + H+ (R04725, EC 1.3.1.10). Catalysed by enoyl-[acyl-carrier protein] reductase I: DVJ83_01585.
(21) Dodecanoyl-[acyl-carrier protein] + Malonyl-[acyl-carrier protein] => 3-Oxotetradecanoyl-[acp]. Dodecanoyl-[acyl-carrier protein] + Malonyl-[acyl-carrier protein] <=> 3-Oxotetradecanoyl-[acp] + CO2 + Acyl-carrier protein (R04726, EC 2.3.1.179). Catalysed by 3-oxoacyl-[acyl-carrier-protein] synthase II: fabF.
(22) 3-Oxotetradecanoyl-[acp] <=> (3R)-3-Hydroxytetradecanoyl-[acyl-carrier protein]. (3R)-3-Hydroxytetradecanoyl-[acyl-carrier protein] + NADP+ <=> 3-Oxotetradecanoyl-[acp] + NADPH + H+ (R04566, EC 1.1.1.100). Catalysed by 3-oxoacyl-[acyl-carrier protein] reductase: fabG, DVJ83_07180, DVJ83_16450.
(23) (3R)-3-Hydroxytetradecanoyl-[acyl-carrier protein] <=> trans-Tetradec-2-enoyl-[acp]. (3R)-3-Hydroxytetradecanoyl-[acyl-carrier protein] <=> trans-Tetradec-2-enoyl-[acp] + H2O (R04568, EC 4.2.1.59). Catalysed by 3-hydroxyacyl-[acyl-carrier-protein] dehydratase: fabZ.
(24) trans-Tetradec-2-enoyl-[acp] <=> Tetradecanoyl-[acp]. Tetradecanoyl-[acp] + NAD+ <=> trans-Tetradec-2-enoyl-[acp] + NADH + H+ (R04966, EC 1.3.1.9). Catalysed by enoyl-[acyl-carrier protein] reductase I: DVJ83_01585. Alternatively: Tetradecanoyl-[acp] + NADP+ <=> trans-Tetradec-2-enoyl-[acp] + NADPH + H+ (R04967, EC 1.3.1.10). Catalysed by enoyl-[acyl-carrier protein] reductase I: DVJ83_01585.
(25) Tetradecanoyl-[acp] + Malonyl-[acyl-carrier protein] => 3-Oxohexadecanoyl-[acp]. Tetradecanoyl-[acp] + Malonyl-[acyl-carrier protein] <=> 3-Oxohexadecanoyl-[acp] + CO2 + Acyl-carrier protein (R04968, EC 2.3.1.179). Catalysed by 3-oxoacyl-[acyl-carrier-protein] synthase II: fabF.
(26) 3-Oxohexadecanoyl-[acp] <=> (3R)-3-Hydroxypalmitoyl-[acyl-carrier protein]. (3R)-3-Hydroxypalmitoyl-[acyl-carrier protein] + NADP+ <=> 3-Oxohexadecanoyl-[acp] + NADPH + H+ (R04543, EC 1.1.1.100). Catalysed by 3-oxoacyl-[acyl-carrier protein] reductase: fabG, DVJ83_07180, DVJ83_16450.
(27) (3R)-3-Hydroxypalmitoyl-[acyl-carrier protein] <=> trans-Hexadec-2-enoyl-[acp]. (3R)-3-Hydroxypalmitoyl-[acyl-carrier protein] <=> trans-Hexadec-2-enoyl-[acp] + H2O (R04544, EC 4.2.1.59). Catalysed by 3-hydroxyacyl-[acyl-carrier-protein] dehydratase: fabZ.
(28) trans-Hexadec-2-enoyl-[acp] <=> Hexadecanoyl-[acp]. Hexadecanoyl-[acp] + NAD+ <=> trans-Hexadec-2-enoyl-[acp] + NADH + H+ (R04969, EC 1.3.1.9). Catalysed by enoyl-[acyl-carrier protein] reductase I: DVJ83_01585. Alternatively: Hexadecanoyl-[acp] + NADP+ <=> trans-Hexadec-2-enoyl-[acp] + NADPH + H+ (R04970, EC 1.3.1.10). Catalysed by enoyl-[acyl-carrier protein] reductase I: DVJ83_01585.

Reaction sequence 2 (genes listed for only part of it)
(1) Acetyl-CoA <=> Malonyl-CoA. ATP + Acetyl-CoA + HCO3- <=> ADP + Orthophosphate + Malonyl-CoA (R00742, EC 6.4.1.2). Catalysed by acetyl-CoA carboxylase, biotin carboxylase subunit: accC (DVJ83_11965); acetyl-CoA carboxylase carboxyl transferase subunit alpha: DVJ83_05115; acetyl-CoA carboxylase carboxyl transferase subunit beta: DVJ83_05110; acetyl-CoA carboxylase biotin carboxyl carrier protein: accB (DVJ83_11970).
(2) Malonyl-CoA => Malonyl-[acyl-carrier protein]. Malonyl-CoA + Acyl-carrier protein <=> CoA + Malonyl-[acyl-carrier protein] (R01626, EC 2.3.1.39). Catalysed by [acyl-carrier-protein] S-malonyltransferase: fabD (DVJ83_01680).
(3) From the substrate of step 1: Acetyl-CoA => Acetyl-[acyl-carrier protein]. Reaction R01624. No gene is listed for this step.
(4) Acetyl-[acyl-carrier protein] + Malonyl-[acyl-carrier protein] => Acetoacetyl-[acp]. Reaction R04355 (fabF), as in step 1 of reaction sequence 1.
  Alternative to steps 3-4: Acetyl-CoA + Malonyl-[acyl-carrier protein] => Acetoacetyl-[acp]. Acetyl-CoA + Malonyl-[acyl-carrier protein] <=> Acetoacetyl-[acp] + CoA + CO2 (R10707, EC 2.3.1.180). Catalysed by 3-oxoacyl-[acyl-carrier-protein] synthase III: DVJ83_01670, DVJ83_01675.

Further reactions
  Hexadecanoic acid => Palmitoyl-CoA. ATP + Hexadecanoic acid + CoA <=> AMP + Palmitoyl-CoA + Diphosphate (R01280, EC 6.2.1.3). Catalysed by long-chain-fatty-acid---CoA ligase: DVJ83_05985, DVJ83_16350.
  Acyl-[acyl-carrier protein] + Malonyl-[acyl-carrier protein] => 3-Oxoacyl-[acyl-carrier protein]. Acyl-[acyl-carrier protein] + Malonyl-[acyl-carrier protein] <=> 3-Oxoacyl-[acyl-carrier protein] + CO2 + Acyl-carrier protein (R02768, EC 2.3.1.179). Catalysed by 3-oxoacyl-[acyl-carrier-protein] synthase II: fabF.
  3-Oxoacyl-[acyl-carrier protein] <=> (3R)-3-Hydroxyacyl-[acyl-carrier protein]. (3R)-3-Hydroxyacyl-[acyl-carrier protein] + NADP+ <=> 3-Oxoacyl-[acyl-carrier protein] + NADPH + H+ (R02767, EC 1.1.1.100). Catalysed by 3-oxoacyl-[acyl-carrier protein] reductase: fabG, DVJ83_07180, DVJ83_16450.
  (3R)-3-Hydroxyacyl-[acyl-carrier protein] <=> trans-2,3-Dehydroacyl-[acyl-carrier protein]. (3R)-3-Hydroxyacyl-[acyl-carrier protein] <=> trans-2,3-Dehydroacyl-[acyl-carrier protein] + H2O (R10208, EC 4.2.1.59). Catalysed by 3-hydroxyacyl-[acyl-carrier-protein] dehydratase: fabZ.
  trans-2,3-Dehydroacyl-[acyl-carrier protein] <=> Acyl-[acyl-carrier protein]. Acyl-[acyl-carrier protein] + NAD+ <=> trans-2,3-Dehydroacyl-[acyl-carrier protein] + NADH + H+ (R01403, EC 1.3.1.9). Catalysed by enoyl-[acyl-carrier protein] reductase I: DVJ83_01585.
  trans-2,3-Dehydroacyl-[acyl-carrier protein] <=> Acyl-[acyl-carrier protein]. Acyl-[acyl-carrier protein] + NADP+ <=> trans-2,3-Dehydroacyl-[acyl-carrier protein] + NADPH + H+ (R01404, EC 1.3.1.10). Catalysed by enoyl-[acyl-carrier protein] reductase I: DVJ83_01585.
  Hexadecanoyl-[acp] + Malonyl-[acyl-carrier protein] => 3-Oxostearoyl-[acp]. Hexadecanoyl-[acp] + Malonyl-[acyl-carrier protein] <=> 3-Oxostearoyl-[acp] + Acyl-carrier protein + CO2 (R07762, EC 2.3.1.179). Catalysed by 3-oxoacyl-[acyl-carrier-protein] synthase II: fabF.
  3-Oxostearoyl-[acp] <=> (3R)-3-Hydroxyoctadecanoyl-[acyl-carrier protein]. 3-Oxostearoyl-[acp] + NADPH + H+ <=> (3R)-3-Hydroxyoctadecanoyl-[acyl-carrier protein] + NADP+ (R07763, EC 1.1.1.100). Catalysed by 3-oxoacyl-[acyl-carrier protein] reductase: fabG, DVJ83_07180, DVJ83_16450.
  (3R)-3-Hydroxyoctadecanoyl-[acyl-carrier protein] <=> (2E)-Octadecenoyl-[acp]. (3R)-3-Hydroxyoctadecanoyl-[acyl-carrier protein] <=> (2E)-Octadecenoyl-[acp] + H2O (R07764, EC 2.3.1.-, 4.2.1.-). Catalysed by 3-hydroxyacyl-[acyl-carrier-protein] dehydratase: fabZ.
  (2E)-Octadecenoyl-[acp] <=> Octadecanoyl-[acyl-carrier protein]. (2E)-Octadecenoyl-[acp] + NADH + H+ <=> Octadecanoyl-[acyl-carrier protein] + NAD+ (R07765, EC 1.3.1.9). Catalysed by enoyl-[acyl-carrier protein] reductase I: DVJ83_01585.
  Long-chain fatty acid => Long-chain acyl-CoA. ATP + Long-chain fatty acid + CoA <=> AMP + Diphosphate + Long-chain acyl-CoA (R00390, EC 6.2.1.3). Catalysed by long-chain-fatty-acid---CoA ligase: DVJ83_05985, DVJ83_16350.

Other genes on the map
  acpP (DVJ83_01695): acyl carrier protein [K02078]

This pathway is Fatty acid biosynthesis - Deinococcus wulumuqiensis.
KEGG pathway dwu00061
Class: Metabolism > Lipid metabolism

Modules complete in this genome
  beta-Oxidation, acyl-CoA synthesis (M00086)
  Fatty acid biosynthesis, initiation (M00082)
  Fatty acid biosynthesis, elongation (M00083)
